MapMan bin: Cell division > DNA replication > organelle machinery > type-Ia DNA topoisomerase
Species: Arabidopsis thaliana
Database: MapMan bin assignment (MapMan store resource 532)
Identifier: 13.1.6.4
Parent bin: Cell division > DNA replication > organelle machinery

Genes assigned to this bin (1):
- AT4G31210 (DNA topoisomerase, type IA, core)
